trans-zeatin biosynthesis

Organism: Citrullus lanatus subsp. vulgaris cv. Charleston Gray
Source: WatermelonCyc enzyme list, placed on PMN pathways by enzyme name (computationally predicted pathway/genome database)

Identifier: PWY-2681
Synonyms: trans-cytokinin biosynthesis; AMP-dependent cytokinin biosynthesis
Pathway class: Cytokinin Biosynthesis
Evidence in the reference record: computational

Summary (from the reference record of this pathway):
General Background Cytokinins play important physiological roles in plants, from promotion of cell division, to release of lateral buds from apical dominance or delay of senescence. Although their biological activity, signal transduction and metabolism have long been studied, much remains to be uncovered of their genetics and biosynthesis [PMID 11337393]. The natural cytokinins are adenine derivatives and can be classified by the configuration of their N6-side chain as either isoprenoid or aromatic cytokinins. The most prevalent cytokinins by far are those with an unsaturated isoprenoid side chain, and in particular those with a trans-hydroxylated N6-side chain, such as trans-zeatin and its derivatives. In terms of biological activity, it would seem that, at least in the plant Arabidopsis thaliana, two cytokinin species: trans-zeatin (tZ) and N6-dimethylallyladenine (iP), are considered to be active forms. By contrast, cis-zeatin (cZ) exhibits only low or no activity in this plant. It has been suggested that cis-zeatin might contribute to the synthesis of trans-zeatin through interconversion by a zeatin cis-trans-isomerase [PMID 12231873]. The biosynthesis of cis-zeatin is described in cis-zeatin biosynthesis. Multiple routes have been proposed for the biosynthesis of trans-zeatin. One pathway is described here. A second, tRNA pathway has been proposed based on the discovery that some tRNA molecules contain an isopentenyl adenosine (iPA) residue at the site adjacent to the anticodon [PMID 402938]. The modification is catalyzed by an enzyme that has been identified in various organisms including Escherichia coli [PMID 4346747], Saccharomyces cerevisiae [PMID 4311031], Lactobacillus acidophilus [PMID 809333], Homo sapiens [PMID 11111046] and Zea mays [PMID 342386]. About This Pathway The pathway thought to produce the majority of de novo cytokinins utilizes dimethylallyl diphosphate and AMP, ADP or ATP as substrates, and proceeds via the intermediate N6-(Δ2-isopentenyl)-adenosine 5'-monophosphate. The isopentenyl group of dimethylallyl diphosphate is transferred to the N6 of AMP, ADP or ATP, resulting in the production of N6-(Δ2-isopentenyl)-adenosine 5'-monophosphate, N6-(Δ2-isopentenyl)-adenosine 5'-diphosphate and N6-(Δ2-isopentenyl)-adenosine 5'-triphosphate, respectively. These reactions are catalyzed by a single enzyme, adenylate isopentenyltransferase. In Arabidopsis thaliana seven IPT genes have been identified [PMID 11313355, 11479373, 12734720]. It has been shown that an enzyme encoded by the LOG gene removes the phosphoribosyl group from N6-(Δ2-isopentenyl)-adenosine 5'-monophosphate, producing N6-dimethylallyladenine, which can be converted to the active trans-zeatin by a single hydroxylation reaction [PMID 17287810]. In addition, another hydroxylase in known to act on N6-(Δ2-isopentenyl)-adenosine 5'-monophosphate, N6-(Δ2-isopentenyl)-adenosine 5'-diphosphate and N6-(Δ2-isopentenyl)-adenosine 5'-triphosphate, converting them to trans-zeatin ribosides [PMID 15280363]. Following the removal of the phosphate groups from the di- and tri-phosphate forms, the product, trans-zeatin riboside monophosphate, is converted to the active form by the LOG-encoded phosphoribohydrolase [PMID 17287810]. Two possible sources exist for the prenyl group: the mevalonate pathway (MVA) and the methylerythritol phosphate pathway (MEP). In Arabidopsis thaliana, the plastidic MEP pathway is at the origin of the trans-zeatin species, whereas the cis-zeatin derivatives use the cytosolic MVA pathway [PMID 14726522].

Reaction steps:
1. H+ + prenyl diphosphate + ATP => N6-(Δ2-isopentenyl)-adenosine 5'-triphosphate + diphosphate (EC 2.5.1.112; RXN-4303)
   enzyme: dimethylallyl-diphosphate:ATP dimethylallyltransferase, encoded by CLCG06G005800, CLCG07G000200, CLCG02G005270, CLCG08G005030, CLCG09G006930, CLCG05G022650
2. N6-(Δ2-isopentenyl)-adenosine 5'-triphosphate + dioxygen + a reduced [NADPH-hemoprotein reductase] => trans-zeatin riboside triphosphate + an oxidized [NADPH-hemoprotein reductase] + H2O (EC 1.14.14; RXN-4304)
   enzyme: isopentenyladenosine-5'-triphosphate-hydroxylase, encoded by CLCG11G005450, CLCG05G008110, CLCG05G011760, CLCG05G011770
3. trans-zeatin riboside triphosphate + H2O => 2 H+ + trans-zeatin riboside diphosphate + phosphate (RXN-4310)
   no enzyme is linked to this step in the database
4. prenyl diphosphate + ADP => N6-(Δ2-isopentenyl)-adenosine 5'-diphosphate + diphosphate (EC 2.5.1.112; RXN-4305)
   enzyme: dimethylallyl-diphosphate:ADP dimethylallyltransferase, encoded by CLCG06G005800, CLCG07G000200, CLCG02G005270, CLCG08G005030, CLCG09G006930, CLCG05G022650
5. N6-(Δ2-isopentenyl)-adenosine 5'-diphosphate + dioxygen + a reduced [NADPH-hemoprotein reductase] => trans-zeatin riboside diphosphate + an oxidized [NADPH-hemoprotein reductase] + H2O (EC 1.14.14; RXN-4306)
   enzyme: isopentenyladenosine-5'-diphosphate-hydroxylase, encoded by CLCG11G005450, CLCG05G008110, CLCG05G011760, CLCG05G011770
6. trans-zeatin riboside diphosphate + H2O => H+ + trans-zeatin riboside monophosphate + phosphate (RXN-4312)
   no enzyme is linked to this step in the database
   follows step 3
7. prenyl diphosphate + AMP => N6-(Δ2-isopentenyl)-adenosine 5'-monophosphate + diphosphate (EC 2.5.1.27; RXN-4307)
   enzyme: dimethylallyl-diphosphate:AMP dimethylallyltransferase, encoded by CLCG06G005800, CLCG07G000200, CLCG02G005270, CLCG08G005030, CLCG09G006930, CLCG05G022650
8. N6-(Δ2-isopentenyl)-adenosine 5'-monophosphate + dioxygen + a reduced [NADPH-hemoprotein reductase] => trans-zeatin riboside monophosphate + an oxidized [NADPH-hemoprotein reductase] + H2O (EC 1.14.14; RXN-4308)
   enzyme: N6-(dimethylallyl)adenosine 5'-phosphate-hydroxylase, encoded by CLCG11G005450, CLCG05G008110, CLCG05G011760, CLCG05G011770
9. trans-zeatin riboside monophosphate + H2O => trans-zeatin + D-ribofuranose 5-phosphate (RXN-4314)
   enzyme: trans-zeatin riboside monophosphate phosphoribohydrolase, encoded by CLCG10G020280, CLCG02G003610, CLCG00G002870, CLCG02G010980, CLCG04G009070, CLCG08G009530, CLCG08G009590, CLCG00G006530, CLCG08G014410, CLCG02G021240, CLCG09G004090, CLCG05G017980, CLCG05G018380, CLCG10G018490
   follows step 6
10. N6-(Δ2-isopentenyl)-adenosine 5'-monophosphate + H2O => D-ribofuranose 5-phosphate + N6-dimethylallyladenine (EC 3.2.2; RXN-4313)
   no enzyme is linked to this step in the database
   follows step 7
11. N6-dimethylallyladenine + H2O + an oxidized electron carrier => trans-zeatin + a reduced two electron carrier (RXN-4317)
   no enzyme is linked to this step in the database

Genes (24): CLCG06G005800, CLCG07G000200, CLCG02G005270, CLCG08G005030, CLCG09G006930, CLCG05G022650, CLCG11G005450, CLCG05G008110, CLCG05G011760, CLCG05G011770, CLCG10G020280, CLCG02G003610, CLCG00G002870, CLCG02G010980, CLCG04G009070, CLCG08G009530, CLCG08G009590, CLCG00G006530, CLCG08G014410, CLCG02G021240, CLCG09G004090, CLCG05G017980, CLCG05G018380, CLCG10G018490
